MapMan bin: Amino acid metabolism > biosynthesis > serine family > cysteine > serine O-acetyltransferase (SAT)
Species: Tarenaya hassleriana
Database: MapMan bin assignment (PLAZA 5.0)
Identifier: 4.1.4.2.1
Parent bin: Amino acid metabolism > biosynthesis > serine family > cysteine

Genes assigned to this bin (5):
THA.LOC104822738, THA.LOC104807433, THA.LOC104815701, THA.LOC104817749, THA.LOC104811741
